MapMan bin: RNA biosynthesis > organelle machinery > RNA polymerase activities > plastid-encoded RNA polymerase (PEP) complex > regulatory co-factor components > FSD2-interacting component PRDA1
Species: Arabidopsis thaliana
Database: MapMan bin assignment (PLAZA 5.0)
Identifier: 15.6.1.2.3.10
Parent bin: RNA biosynthesis > organelle machinery > RNA polymerase activities > plastid-encoded RNA polymerase (PEP) complex > regulatory co-factor components

Genes assigned to this bin (1):
- AT5G48470 (uncharacterized protein)
